Organism: Clunio marinus. Proteins placed by automatic annotation (unreviewed entries).

Sub-pathway: L-glutamate from 2-oxoglutarate and L-glutamine (NAD(+) route)
Step 1 of 1: glutamate synthase (NADH) (EC 1.4.1.14). Genes: CLUMA_CG011158 (A0A1J1IC53)
  2 L-glutamate + NAD(+) = L-glutamine + 2-oxoglutarate + NADH + H(+) [RHEA:13753]

Pathway: L-glutamate biosynthesis via GLT pathway (amino-acid biosynthesis) in Clunio marinus.
